Organism: Homo sapiens

Predicted complexes listed under this subunit:
- [this subunit], ST8SIA2, ST8SIA4 [hu.MAP3]
- [this subunit], CACHD1, ST8SIA2, ST8SIA4 [hu.MAP3]
- ADAMTS2, [this subunit], CACHD1, ST8SIA2, ST8SIA4, GLG1 [hu.MAP3]

Subunit: RNASEL